Organism: Rattus norvegicus

Receptors in cell-cell communication lists:
1. Cd4 (T-cell surface glycoprotein CD4): listed by ConnectomeDB2025; inferred from the human pair; PMID 1574119

Ligand: RT1-Db1
Protein name: Rano class II histocompatibility antigen, D-1 beta chain